Protoheme degradation in Macaca fascicularis

Class: Porphyrin-containing compound metabolism. Proteins placed by automatic annotation (unreviewed entries).

Member: biliverdin reductase (EC 1.3.1.24). Genes: ENSMFAG00000036162.2 (A0A2K5X5P8)
  (4Z,15Z)-bilirubin IXalpha + NAD(+) = biliverdin IXalpha + NADH + H(+) [RHEA:15797]
  (4Z,15Z)-bilirubin IXalpha + NADP(+) = biliverdin IXalpha + NADPH + H(+) [RHEA:15793]
